EMBL GEMs Brachybacterium phenoliresistens W13A50: Glycerolipid metabolism
Organism: Brachybacterium phenoliresistens W13A50
3 reactions and 6 genes.
The model file names no subsystems; reactions are grouped by the subsystem or pathway that their identifiers have in BiGG, VMH, KEGG or MetaCyc, so a group may be only a fragment of its pathway.

reaction | equation | compartment | EC | gene rule | PMID
ALCD19y: Alcohol dehydrogenase  glycerol  NADP | D-Glyceraldehyde + H+ + Nicotinamide adenine dinucleotide phosphate - reduced => Glycerol + Nicotinamide adenine dinucleotide phosphate | cytosol | 1.1.1.72 | WP_038373169.1 or WP_038373424.1 | -
DHAK: Dihydroxyacetone kinase | ATP + Dihydroxyacetone => ADP + Dihydroxyacetone phosphate + H+ | cytosol | 2.7.1.29 | WP_038371669.1 or WP_038373343.1 | -
GLYALDDr: D-Glyceraldehyde dehydrogenase | D-Glyceraldehyde + H2O + Nicotinamide adenine dinucleotide => (R)-Glycerate + 2 H+ + Nicotinamide adenine dinucleotide - reduced | cytosol | 1.2.1.3 | WP_038371631.1 or WP_038374216.1 | -

Genes: WP_038373169.1, WP_038373424.1, WP_038371669.1, WP_038373343.1, WP_038371631.1, WP_038374216.1